Oxidative phosphorylation in Syncephalastrum racemosum

Class: Energy metabolism. Proteins placed by automatic annotation (unreviewed entries).

Other members. Genes: BCR43DRAFT_464527 (A0A1X2H0H3), BCR43DRAFT_488543 (A0A1X2HIZ7), BCR43DRAFT_434853 (A0A1X2HLD7), BCR43DRAFT_484960 (A0A1X2HLN7)
